Pathway: Vitamin B6 metabolism - Thiothrix unzii
KEGG pathway tun00750
Organism: Thiothrix unzii (Prokaryotes > Bacteria > other Gammaproteobacteria > Thiothrix)
Derived from the reference map by orthology, which does not show that the pathway is active here.
Only part of this genome's gene assignments is listed here.
Class: Metabolism > Metabolism of cofactors and vitamins

[Pyridoxal phosphate biosynthesis, erythrose-4P => pyridoxal-P (module M00124, partly present)]
1) D-Erythrose 4-phosphate <=> 4-Phospho-D-erythronate. Reaction R01825.
2) 4-Phospho-D-erythronate <=> 2-Oxo-3-hydroxy-4-phosphobutanoate. 4-Phospho-D-erythronate + NAD+ <=> 2-Oxo-3-hydroxy-4-phosphobutanoate + NADH + H+ (R04210, EC 1.1.1.290). Catalysed by erythronate-4-phosphate dehydrogenase: J9260_06310.
3) 2-Oxo-3-hydroxy-4-phosphobutanoate <=> O-Phospho-4-hydroxy-L-threonine. O-Phospho-4-hydroxy-L-threonine + 2-Oxoglutarate <=> 2-Oxo-3-hydroxy-4-phosphobutanoate + L-Glutamate (R05085, EC 2.6.1.52). Catalysed by phosphoserine aminotransferase: serC (J9260_06320), serC (J9260_07285).
4) O-Phospho-4-hydroxy-L-threonine => 2-Amino-3-oxo-4-phosphonooxybutyrate. O-Phospho-4-hydroxy-L-threonine + NAD+ <=> 2-Amino-3-oxo-4-phosphonooxybutyrate + NADH + H+ (R05681, EC 1.1.1.262). Catalysed by 4-hydroxythreonine-4-phosphate dehydrogenase: pdxA (J9260_02920).
5) 2-Amino-3-oxo-4-phosphonooxybutyrate => 3-Amino-2-oxopropyl phosphate. 2-Amino-3-oxo-4-phosphonooxybutyrate <=> 3-Amino-2-oxopropyl phosphate + CO2 (R07406, EC 1.1.1.262). Catalysed by 4-hydroxythreonine-4-phosphate dehydrogenase: pdxA.
6) 3-Amino-2-oxopropyl phosphate => Pyridoxine phosphate. 3-Amino-2-oxopropyl phosphate + 1-Deoxy-D-xylulose 5-phosphate <=> Pyridoxine phosphate + Orthophosphate + 2 H2O (R05838, EC 2.6.99.2). Catalysed by pyridoxine 5-phosphate synthase: pdxJ (J9260_07745).
7) Pyridoxine phosphate => Pyridoxal phosphate. Pyridoxine phosphate + Oxygen <=> Hydrogen peroxide + Pyridoxal phosphate (R00278, EC 1.4.3.5). Catalysed by pyridoxamine 5'-phosphate oxidase: pdxH (J9260_15920).

[Further reactions]
  O-Phospho-4-hydroxy-L-threonine => 4-Hydroxy-L-threonine. O-Phospho-4-hydroxy-L-threonine + H2O <=> 4-Hydroxy-L-threonine + Orthophosphate (R05086, EC 4.2.3.1). Catalysed by threonine synthase: J9260_05120.
  Pyridoxine <=> Pyridoxal. Pyridoxine + Oxygen <=> Pyridoxal + Hydrogen peroxide (R01711, EC 1.4.3.5). Catalysed by pyridoxamine 5'-phosphate oxidase: pdxH.
  Pyridoxamine phosphate => Pyridoxal phosphate. Pyridoxamine phosphate + H2O + Oxygen <=> Pyridoxal phosphate + Ammonia + Hydrogen peroxide (R00277, EC 1.4.3.5). Catalysed by pyridoxamine 5'-phosphate oxidase: pdxH.
  Pyridoxamine <=> Pyridoxal. Pyridoxamine + H2O + Oxygen <=> Pyridoxal + Ammonia + Hydrogen peroxide (R01710, EC 1.4.3.5). Catalysed by pyridoxamine 5'-phosphate oxidase: pdxH.
